Organism: Streptomyces ficellus. Proteins placed by automatic annotation (unreviewed entries).

Sub-pathway: L-cysteine from L-homocysteine and L-serine
Step 1 of 2: cystathionine beta-synthase (EC 4.2.1.22). Genes: EIZ62_19925 (A0A6I6FAZ2)
  L-homocysteine + L-serine = L,L-cystathionine + H2O [RHEA:10112]

Pathway: L-cysteine biosynthesis (amino-acid biosynthesis) in Streptomyces ficellus.
